Glutathione metabolism in Leucopsar rothschildi

Class: Sulfur metabolism. Proteins placed by automatic annotation (unreviewed entries).

Member: glutathione gamma-glutamate hydrolase (EC 3.4.19.13); gamma-glutamyltransferase (EC 2.3.2.2). Genes: Ggt5 (LEUROT_R03182, A0A7K8DU49)
  glutathione + H2O = L-cysteinylglycine + L-glutamate [RHEA:28807]
  an N-terminal (5-L-glutamyl)-[peptide] + an alpha-amino acid = 5-L-glutamyl amino acid + an N-terminal L-alpha-aminoacyl-[peptide] [RHEA:23904]
  an S-substituted glutathione + H2O = an S-substituted L-cysteinylglycine + L-glutamate [RHEA:59468]
Member: glutathione gamma-glutamate hydrolase (EC 3.4.19.13); gamma-glutamyltransferase (EC 2.3.2.2). Genes: Ggt1 (LEUROT_R06450, A0A7K8DVX8)
  glutathione + H2O = L-cysteinylglycine + L-glutamate [RHEA:28807]
  an S-substituted glutathione + H2O = an S-substituted L-cysteinylglycine + L-glutamate [RHEA:59468]
  an N-terminal (5-L-glutamyl)-[peptide] + an alpha-amino acid = 5-L-glutamyl amino acid + an N-terminal L-alpha-aminoacyl-[peptide] [RHEA:23904]
